Pathway: Phenylalanine, tyrosine and tryptophan biosynthesis - Fulvivirga ulvae
KEGG pathway fua00400
Organism: Fulvivirga ulvae (Prokaryotes > Bacteria > Bacteroidota > Fulvivirga)
Genes are placed on KEGG's reference pathway by orthology. The organism may not use every step.
Class: Metabolism > Amino acid metabolism

Tryptophan biosynthesis, chorismate => tryptophan (module M00023, complete in this genome)
Step 1: Chorismate => Anthranilate. Chorismate + Ammonia <=> Anthranilate + Pyruvate + H2O (R00985, EC 4.1.3.27). Catalysed by anthranilate synthase component I: LVD17_18710; anthranilate synthase component II: LVD17_11455, LVD17_18715. Alternatively: Chorismate + L-Glutamine <=> Anthranilate + Pyruvate + L-Glutamate (R00986, EC 4.1.3.27). Catalysed by anthranilate synthase component I: LVD17_18710; anthranilate synthase component II: LVD17_11455, LVD17_18715.
Step 2: Anthranilate <=> N-(5-Phospho-D-ribosyl)anthranilate. N-(5-Phospho-D-ribosyl)anthranilate + Diphosphate <=> Anthranilate + 5-Phospho-alpha-D-ribose 1-diphosphate (R01073, EC 2.4.2.18). Catalysed by anthranilate phosphoribosyltransferase: trpD (LVD17_18720).
Step 3: N-(5-Phospho-D-ribosyl)anthranilate <=> 1-(2-Carboxyphenylamino)-1-deoxy-D-ribulose 5-phosphate (R03509, EC 5.3.1.24). Catalysed by phosphoribosylanthranilate isomerase: LVD17_18730, LVD17_23715.
Step 4: 1-(2-Carboxyphenylamino)-1-deoxy-D-ribulose 5-phosphate <=> Indoleglycerol phosphate. 1-(2-Carboxyphenylamino)-1-deoxy-D-ribulose 5-phosphate <=> Indoleglycerol phosphate + CO2 + H2O (R03508, EC 4.1.1.48). Catalysed by indole-3-glycerol phosphate synthase: trpC (LVD17_18725).
Step 5: Indoleglycerol phosphate <=> L-Tryptophan. L-Serine + Indoleglycerol phosphate <=> L-Tryptophan + D-Glyceraldehyde 3-phosphate + H2O (R02722, EC 4.2.1.20). Catalysed by tryptophan synthase alpha chain: trpA (LVD17_18740); tryptophan synthase beta chain: trpB (LVD17_18735).

Shikimate pathway, phosphoenolpyruvate + erythrose-4P => chorismate (module M00022, partly present)
Step 1: Phosphoenolpyruvate + D-Erythrose 4-phosphate => 2-Dehydro-3-deoxy-D-arabino-heptonate 7-phosphate. Phosphoenolpyruvate + D-Erythrose 4-phosphate + H2O <=> 2-Dehydro-3-deoxy-D-arabino-heptonate 7-phosphate + Orthophosphate (R01826, EC 2.5.1.54). Catalysed by 3-deoxy-7-phosphoheptulonate synthase: LVD17_18745.
Step 2: 2-Dehydro-3-deoxy-D-arabino-heptonate 7-phosphate => 3-Dehydroquinate. 2-Dehydro-3-deoxy-D-arabino-heptonate 7-phosphate <=> 3-Dehydroquinate + Orthophosphate (R03083, EC 4.2.3.4). Catalysed by 3-dehydroquinate synthase: aroB (LVD17_13620).
Step 3: 3-Dehydroquinate <=> 3-Dehydroshikimate. 3-Dehydroquinate <=> 3-Dehydroshikimate + H2O (R03084, EC 4.2.1.10). Catalysed by 3-dehydroquinate dehydratase II: aroQ (LVD17_14280).
Step 4: 3-Dehydroshikimate <=> Shikimate. Reaction R02413. No gene is listed for this step.
Step 5: Shikimate => Shikimate 3-phosphate. ATP + Shikimate <=> ADP + Shikimate 3-phosphate (R02412, EC 2.7.1.71). Catalysed by shikimate kinase: LVD17_05650.
Step 6: Shikimate 3-phosphate <=> 5-O-(1-Carboxyvinyl)-3-phosphoshikimate. Phosphoenolpyruvate + Shikimate 3-phosphate <=> Orthophosphate + 5-O-(1-Carboxyvinyl)-3-phosphoshikimate (R03460, EC 2.5.1.19). Catalysed by 3-phosphoshikimate 1-carboxyvinyltransferase: LVD17_13610.
Step 7: 5-O-(1-Carboxyvinyl)-3-phosphoshikimate => Chorismate. 5-O-(1-Carboxyvinyl)-3-phosphoshikimate <=> Chorismate + Orthophosphate (R01714, EC 4.2.3.5). Catalysed by chorismate synthase: aroC (LVD17_10985).

Phenylalanine biosynthesis, chorismate => phenylpyruvate => phenylalanine (module M00024, partly present)
Step 1: Chorismate <=> Prephenate (R01715, EC 5.4.99.5). Catalysed by chorismate mutase: LVD17_01585, LVD17_13625.
Step 2: Prephenate => Phenylpyruvate. Prephenate <=> Phenylpyruvate + H2O + CO2 (R01373, EC 4.2.1.51). Catalysed by prephenate dehydratase: LVD17_01570.
Step 3: Phenylpyruvate <=> L-Phenylalanine. L-Phenylalanine + 2-Oxoglutarate <=> Phenylpyruvate + L-Glutamate (R00694, EC 2.6.1.1, 2.6.1.9). Catalysed by aspartate aminotransferase: LVD17_13110; histidinol-phosphate aminotransferase: hisC (LVD17_18850).

Further reactions
Prephenate <=> 3-(4-Hydroxyphenyl)pyruvate. Prephenate + NAD+ <=> 3-(4-Hydroxyphenyl)pyruvate + CO2 + NADH + H+ (R01728, EC 1.3.1.12). Catalysed by cyclohexadieny/prephenate dehydrogenase: LVD17_01580.
3-(4-Hydroxyphenyl)pyruvate <=> L-Tyrosine. L-Tyrosine + 2-Oxoglutarate <=> 3-(4-Hydroxyphenyl)pyruvate + L-Glutamate (R00734, EC 2.6.1.1, 2.6.1.9). Catalysed by aspartate aminotransferase: LVD17_13110; histidinol-phosphate aminotransferase: hisC.
L-Arogenate => L-Tyrosine. L-Arogenate + NAD+ <=> L-Tyrosine + CO2 + NADH + H+ (R00732, EC 1.3.1.43). Catalysed by cyclohexadieny/prephenate dehydrogenase: LVD17_01580.
L-Arogenate => L-Phenylalanine. L-Arogenate <=> L-Phenylalanine + H2O + CO2 (R00691, EC 4.2.1.51). Catalysed by prephenate dehydratase: LVD17_01570.
Indoleglycerol phosphate <=> Indole. Indoleglycerol phosphate <=> Indole + D-Glyceraldehyde 3-phosphate (R02340, EC 4.2.1.20). Catalysed by tryptophan synthase alpha chain: trpA; tryptophan synthase beta chain: trpB.
Indole => L-Tryptophan. L-Serine + Indole <=> L-Tryptophan + H2O (R00674, EC 4.2.1.20). Catalysed by tryptophan synthase alpha chain: trpA; tryptophan synthase beta chain: trpB.

Modules complete in this genome
Tryptophan biosynthesis, chorismate => tryptophan (M00023)
